Organism: Selaginella moellendorffii
Source: MapMan bin assignment (PLAZA 5.0)

Lipid exporter (4):
SMO115G0295, SMO118G0118, SMO230G0096, SMO340G0304

MapMan bin: Cell wall organisation > cutin and suberin > export
Identifier: 21.9.4
Parent bin: Cell wall organisation > cutin and suberin
Child terms with annotated genes: Cell wall organisation > cutin and suberin > export > suberin/cutin lipid exporter (DSO) (4)
